Organism: Acididesulfobacillus acetoxydans, genome GCF_902729405.1 (Clostridia); 3 of 4 orthologous groups of one pathway present.

- ProB, Glutamate 5-kinase (COG0263; EC 2.7.2.11): MNU25_RS11320 (WP_240986814.1, 379 aa)
  L-glutamate + ATP = L-glutamyl 5-phosphate + ADP
- ProA, Gamma-glutamyl phosphate reductase (COG0014; EC 1.2.1.41): MNU25_RS11325 (WP_240985167.1, 415 aa)
  L-glutamate 5-semialdehyde + phosphate + NADP(+) = L-glutamyl 5-phosphate + NADPH + H(+)
- ProC, Pyrroline-5-carboxylate reductase (COG0345; EC 1.5.1.2): MNU25_RS11315 (WP_240985166.1, 272 aa)
  (1) L-proline + NAD(+) = (S)-1-pyrroline-5-carboxylate + NADH + 2 H(+). (2) L-proline + NADP(+) = (S)-1-pyrroline-5-carboxylate + NADPH + 2 H(+)
Not found in this genome: OCDMu (COG2423)

Pathway or system: Proline biosynthesis.
